# GTPase NRas (Ras-related protein Rap-1b, RAP1B, UniProt Q3T0M4)

Organism: Bos taurus

## Reactions it takes part in
Son of sevenless homolog 1 => GTPase NRas + GTPase KRas + GTPase HRas
GTPase NRas + GTPase HRas + GTPase KRas => RAF proto-oncogene serine/threonine-protein kinase

## Function
GTP-binding protein that possesses intrinsic GTPase activity. Contributes to the polarizing activity of KRIT1 and CDH5 in the establishment and maintenance of correct endothelial cell polarity and vascular lumen. Required for the localization of phosphorylated PRKCZ, PARD3 and TIAM1 to the cell junction. Plays a role in the establishment of basal endothelial barrier function (By similarity).